DNA damage response > nucleotide excision repair (NER) > global genome nucleotide excision repair (GG-NER) > UV-damaged DNA-binding protein (UV-DDB) heterodimer
Zea mays, MapMan bin assignment (MapMan store resource 537)

Identifier: 14.6.1.3
Parent bin: DNA damage response > nucleotide excision repair (NER) > global genome nucleotide excision repair (GG-NER)
Child terms with annotated genes: DNA damage response > nucleotide excision repair (NER) > global genome nucleotide excision repair (GG-NER) > UV-damaged DNA-binding protein (UV-DDB) heterodimer > ubiquitination complex adapter component DDB1 (2); DNA damage response > nucleotide excision repair (NER) > global genome nucleotide excision repair (GG-NER) > UV-damaged DNA-binding protein (UV-DDB) heterodimer > component DDB2 (1)

DNA damage response > nucleotide excision repair (NER) > global genome nucleotide excision repair (GG-NER) > UV-damaged DNA-binding protein (UV-DDB) heterodimer > ubiquitination complex adapter component DDB1 (2):
Zm00001d009745, LOC100279448

DNA damage response > nucleotide excision repair (NER) > global genome nucleotide excision repair (GG-NER) > UV-damaged DNA-binding protein (UV-DDB) heterodimer > component DDB2 (1):
- LOC100381699 (DNA damage-binding protein 2)
